# RNA processing > organelle machineries > ribonuclease activities > PNP polynucleotide phosphorylase

Organism: Chondrus crispus
Source: MapMan bin assignment (Mercator4 X4, Ensembl Plants 39)

Genes assigned to this bin (2):
- CHC_T00000588001 (hypothetical protein)
- CHC_T00007597001 (hypothetical protein)

Identifier: 16.10.2.1
Parent bin: RNA processing > organelle machineries > ribonuclease activities
